Organism: Mycolicibacterium alvei. Proteins placed by automatic annotation (unreviewed entries).

Sub-pathway: CO(2) and NH(3) from urea (urease route)
Step 1 of 1: urease (EC 3.5.1.5). Genes: ureC (MALV_06210, A0A6N4UK26), ureB (MALV_06200, A0A6N4UNH8), ureA (MALV_06190, A0A6N4UPB8)
  urea + 2 H2O + H(+) = hydrogencarbonate + 2 NH4(+) [RHEA:20557]

Pathway: urea degradation (nitrogen metabolism) in Mycolicibacterium alvei.
